Pcoprophilum (Penicillium-GEMs): viridicatumtoxin biosynthesis
Organism: Penicillium coprophilum
5 reactions and 5 genes.
The model file names no subsystems; reactions are grouped by the subsystem or pathway that their identifiers have in BiGG, VMH, KEGG or MetaCyc, so a group may be only a fragment of its pathway.

1. no name ENZRXN-23780 (RXN-16582)
   geranyl diphosphate + 5-hydroxyanthrotainin => previridicatumtoxin + diphosphate  (CCO-CYTOSOL)
   Genes: PENSP1T00000006128

2. no name ENZRXN-23772 (RXN-16576)
   malonamate + coenzyme A + ATP => diphosphate + malonamoyl-CoA + AMP  (CCO-CYTOSOL)
   Genes: PENSP1T00000004788

3. no name ENZRXN-23771 (RXN-16577)
   8 H+ + a holo-[acyl-carrier protein] + malonyl-CoA + malonamoyl-CoA => coenzyme A + CO2 + 2 H2O + 4-(3-acetyl-2,5,7,10-tetrahydroxy-4-oxo-3-hydroanthracen-2-yl)-3-oxobutanamyl-[acp]  (CCO-CYTOSOL)
   Genes: PENSP1T00000002940

4. no name ENZRXN-23773 (RXN-16578)
   4-(3-acetyl-2,5,7,10-tetrahydroxy-4-oxo-3-hydroanthracen-2-yl)-3-oxobutanamyl-[acp] => 12a-deshydroxy-desmethylanthrotainin + a holo-[acyl-carrier protein] + H+  (CCO-CYTOSOL)
   Genes: PENSP1T00000002044

5. desmethyl-anthrotainine 5-hydroxylase (RXN-16580)
   NADPH + oxygen + H+ + desmethylanthrotainin => H2O + NADP+ + 5-hydroxy-desmethylanthrotainin  (CCO-CYTOSOL)
   Genes: PENSP1T00000004112